Glycine biosynthesis in Halalkalibacillus sediminis

Class: Amino-acid biosynthesis. Proteins placed by automatic annotation (unreviewed entries).

Sub-pathway: glycine from L-serine
Step 1 of 1: glycine hydroxymethyltransferase (EC 2.1.2.1). Genes: glyA (CEY16_07370, A0A2I0QTS3)
  (6R)-5,10-methylene-5,6,7,8-tetrahydrofolate + glycine + H2O = (6S)-5,6,7,8-tetrahydrofolate + L-serine [RHEA:15481]
